Glycine biosynthesis in Fluoribacter dumoffii

Class: Amino-acid biosynthesis. Proteins placed by automatic annotation (unreviewed entries).

Sub-pathway: glycine from L-serine
Step 1 of 1: glycine hydroxymethyltransferase (EC 2.1.2.1). Genes: glyA2 (NCTC11370_00840, A0A377G8F0)
  (6R)-5,10-methylene-5,6,7,8-tetrahydrofolate + glycine + H2O = (6S)-5,6,7,8-tetrahydrofolate + L-serine [RHEA:15481]
